ABC transporters - Tetrahymena thermophila
KEGG pathway tet02010
Organism: Tetrahymena thermophila (Eukaryotes > Protists > Alveolates > Ciliates)
The steps and any description are KEGG's general ones. This genome's genes are matched to them by orthology.
Class: Environmental Information Processing > Membrane transport

The ATP-binding cassette (ABC) transporters form one of the largest known protein families, and are widespread in bacteria, archaea, and eukaryotes. They couple ATP hydrolysis to active transport of a wide variety of substrates such as ions, sugars, lipids, sterols, peptides, proteins, and drugs. The structure of a prokaryotic ABC transporter usually consists of three components; typically two integral membrane proteins each having six transmembrane segments, two peripheral proteins that bind and hydrolyze ATP, and a periplasmic (or lipoprotein) substrate-binding protein. Many of the genes for the three components form operons as in fact observed in many bacterial and archaeal genomes. On the other hand, in a typical eukaryotic ABC transporter, the membrane spanning protein and the ATP-binding protein are fused, forming a multi-domain protein with the membrane-spanning domain (MSD) and the nucleotide-binding domain (NBD).

Genes
  TTHERM_00011470: ABC transporter family protein [K05643]
  TTHERM_000693287: ABC transporter family protein [K05643]
  TTHERM_000693288: ABC transporter family protein [K05643]
  TTHERM_000693289: ABC transporter family protein [K05643]
  TTHERM_00125090: transporter family ABC domain protein [K05643]
  TTHERM_00138260: ABC transporter family protein [K05643]
  TTHERM_00146350: ABC transporter family protein [K05643]
  TTHERM_00209390: ABC transporter family protein [K05643]
  TTHERM_00218430: transporter family ABC domain protein [K05643]
  TTHERM_00301860: ABC transporter family protein [K05643]
  TTHERM_00301870: ABC transporter family protein [K05643]
  TTHERM_00476910: ABC transporter family protein [K05643]
  TTHERM_00476990: ABC transporter family protein [K05643]
  TTHERM_00529470: transporter family ABC domain protein [K05643]
  TTHERM_00535970: transporter family ABC domain protein [K05643]
  TTHERM_01084320: ABC transporter family protein [K05657]
  TTHERM_00083790: ABC transporter family protein [K05658; EC 7.6.2.2]
  TTHERM_00240450: ABC transporter family protein [K05658; EC 7.6.2.2]
  TTHERM_00241480: ABC transporter B family protein [K05658; EC 7.6.2.2]
  TTHERM_00423380: multidrug resistance protein-like transporter family ABC domain protein [K05658; EC 7.6.2.2]
  TTHERM_00423389: multidrug resistance protein-like transporter family ABC domain protein [K05658; EC 7.6.2.2]
  TTHERM_00423390: ABC transporter family protein [K05658; EC 7.6.2.2]
  TTHERM_00502619: multidrug resistance protein-like transporter family ABC domain protein [K05658; EC 7.6.2.2]
  TTHERM_00502630: multidrug resistance protein-like transporter family ABC domain protein [K05658; EC 7.6.2.2]
  TTHERM_00685900: multidrug resistance protein-like transporter family ABC domain protein [K05658; EC 7.6.2.2]
  TTHERM_00803570: ABC transporter transmembrane region protein [K05658; EC 7.6.2.2]
  TTHERM_01151440: ABC transporter B family protein [K05658; EC 7.6.2.2]
  TTHERM_01151450: ABC transporter B family protein [K05658; EC 7.6.2.2]
  TTHERM_00684430: ATP-binding ABC transporter [K05662]
  TTHERM_00137850: ABC transporter C family protein [K05665; EC 7.6.2.3]
  TTHERM_00942770: ABC transporter C family protein [K05665; EC 7.6.2.3]
  TTHERM_00951730: ABC transporter C family protein [K05665; EC 7.6.2.3]
  TTHERM_00558220: ABC transporter C family protein [K05666]
  TTHERM_00616180: ABC transporter family protein [K05666]
  TTHERM_00964340: ABC transporter C family protein [K05666]
  TTHERM_00283160: ABC transporter C family protein [K05673]
  TTHERM_00372609: ABC transporter C family protein [K05673]
  TTHERM_00440640: ABC transporter C family protein [K05673]
  TTHERM_00440660: ABC transporter C family protein [K05673]
  TTHERM_00479080: ABC transporter family protein [K05673]
  TTHERM_00561570: ABC transporter family protein [K05673]
  TTHERM_00561590: ABC transporter C family protein [K05673]
  TTHERM_00574250: ABC transporter family protein [K05673]
  TTHERM_00584900: ABC transporter C family protein [K05673]
  TTHERM_00592990: ABC transporter family protein [K05673]
  TTHERM_00593010: ABC transporter family protein [K05673]
  TTHERM_00593020: ABC transporter family protein [K05673]
  TTHERM_00624760: ABC transporter family protein [K05673]
  TTHERM_00630560: ABC transporter C family protein [K05673]
  TTHERM_00661580: ABC transporter family protein [K05673]
  TTHERM_00661590: ABC transporter family protein [K05673]
  TTHERM_00683350: ABC transporter C family protein [K05673]
  TTHERM_00916430: ABC transporter family protein [K05673]
  TTHERM_00998800: ABC transporter C family protein [K05673]
  TTHERM_01009850: ABC transporter family protein [K05673]
  TTHERM_01194710: ABC transporter family protein [K05673]
  TTHERM_00344220: ABC transporter family protein [K05674]
  TTHERM_00522440: ABC transporter family protein [K05674]
  TTHERM_00564120: ABC transporter family protein [K05677; EC 7.6.2.4]
  TTHERM_00836750: ABC transporter family protein [K05677; EC 7.6.2.4]
  TTHERM_00035440: ABC transporter family protein [K05681]
